Organism: Acidisarcina polymorpha. Proteins placed by automatic annotation (unreviewed entries).

Sub-pathway: glycine from L-serine
Step 1 of 1: glycine hydroxymethyltransferase (EC 2.1.2.1). Genes: glyA (ACPOL_2092, A0A2Z5FXB7)
  (6R)-5,10-methylene-5,6,7,8-tetrahydrofolate + glycine + H2O = (6S)-5,6,7,8-tetrahydrofolate + L-serine [RHEA:15481]

Pathway: glycine biosynthesis (amino-acid biosynthesis) in Acidisarcina polymorpha.
